DUMP biosynthesis in Ruminococcus bromii

Class: Pyrimidine metabolism. Proteins placed by automatic annotation (unreviewed entries).

Sub-pathway: dUMP from dCTP (dUTP route)
Step 2 of 2: dUTP diphosphatase (EC 3.6.1.23). Genes: dut (RBATCC27255_00166, A0A2N0V0C5)
  dUTP + H2O = dUMP + diphosphate + H(+) [RHEA:10248]
